Protein biosynthesis > ribosome biogenesis > large ribosomal subunit (LSU) > LSU processome > pre-60S ribosomal subunit nuclear assembly > ARPF2-ARRS1 assembly complex
Calamus simplicifolius, MapMan bin assignment (PLAZA 5.0)

Identifier: 17.1.2.2.1.11
Parent bin: Protein biosynthesis > ribosome biogenesis > large ribosomal subunit (LSU) > LSU processome > pre-60S ribosomal subunit nuclear assembly
Child terms with annotated genes: Protein biosynthesis > ribosome biogenesis > large ribosomal subunit (LSU) > LSU processome > pre-60S ribosomal subunit nuclear assembly > ARPF2-ARRS1 assembly complex > component ARPF2 (3); Protein biosynthesis > ribosome biogenesis > large ribosomal subunit (LSU) > LSU processome > pre-60S ribosomal subunit nuclear assembly > ARPF2-ARRS1 assembly complex > component ARRS1 (1)

Protein biosynthesis > ribosome biogenesis > large ribosomal subunit (LSU) > LSU processome > pre-60S ribosomal subunit nuclear assembly > ARPF2-ARRS1 assembly complex > component ARPF2 (3):
CALSI_Maker00026212, CALSI_Maker00026255, CALSI_Maker00027649

Protein biosynthesis > ribosome biogenesis > large ribosomal subunit (LSU) > LSU processome > pre-60S ribosomal subunit nuclear assembly > ARPF2-ARRS1 assembly complex > component ARRS1 (1):
CALSI_Maker00050053
